Organism: Oropetium thomaeum
Source: MapMan bin assignment (PLAZA 5.0)

Genes assigned to this bin (1):
- Ot_Chr4_g23586

MapMan bin: RNA processing > organelle machinery > post-transcriptional gene expression regulation > plastidial rRNA processing factor (SOT1)
Identifier: 16.11.5.8
Parent bin: RNA processing > organelle machinery > post-transcriptional gene expression regulation
